# Sulfur relay system - Podarcis muralis (common wall lizard)
KEGG pathway pmua04122
Organism: Podarcis muralis (common wall lizard) (Eukaryotes > Animals > Reptiles > Squamata)
Projected from a reference pathway through KEGG orthologs, so not all of it need apply to this organism.
Class: Genetic Information Processing > Folding, sorting and degradation

## Interactions and regulation (reference wiring, genes placed by orthology)
* Key: -> activation, -| inhibition, => induced expression, =| repressed expression, --- binding, -+- dissociation, ..> indirect effect, -/- lost interaction, ... state change.
* NFS1 -> MPST/TST
* MPST/TST -> MOCS3
* CTU1 -> CTU2
* NFS1 -> MOCS3
* URM1 -> MOCS3
* 114606335 [MOCS2B] --- MOCS3; MOCS2

## Genes
* MPST (114605287): 3-mercaptopyruvate sulfurtransferase isoform X1 [K01011; EC 2.8.1.1, 2.8.1.2]
* TST (114605288): thiosulfate sulfurtransferase [K01011; EC 2.8.1.1, 2.8.1.2]
* 114606335: molybdopterin synthase catalytic subunit-like [K03635; EC 2.8.1.12]
* NFS1 (114599471): cysteine desulfurase, mitochondrial [K04487; EC 2.8.1.7]
* MOCS3 (114599642): adenylyltransferase and sulfurtransferase MOCS3 [K11996; EC 2.7.7.80, 2.8.1.11]
* URM1 (114589137): ubiquitin related modifier 1 [K12161]
* CTU1 (114603585): cytoplasmic tRNA 2-thiolation protein 1 [K14168; EC 2.7.7.-]
* CTU2 (114602125): cytoplasmic tRNA 2-thiolation protein 2 [K14169]
* MOCS2 (114606336): molybdopterin synthase sulfur carrier subunit [K21232]
